A KEGG organism pathway
Organism: Candidatus Nanopusillus acidilobi (Prokaryotes > Archaea > Nanobdellota > Nanopusillus)
Projected from a reference pathway through KEGG orthologs, so not all of it need apply to this organism.
Only part of this genome's gene assignments is listed here.

Genes:
* Nps_01335: proliferating cell nuclear antigen [K04802]
* Nps_02740: DNA ligase 1 [K10747; EC 6.5.1.1, 6.5.1.6, 6.5.1.7]

Name of this pathway: Mismatch repair - Candidatus Nanopusillus acidilobi
KEGG pathway naa03430
Class: Genetic Information Processing > Replication and repair
